A KEGG organism pathway
Organism: Intrasporangium calvum (Prokaryotes > Bacteria > Actinomycetota > Intrasporangium)
The steps and any description are KEGG's general ones. This genome's genes are matched to them by orthology.
Only part of this genome's gene assignments is listed here.

[Interactions and regulation (reference wiring, genes placed by orthology)]
  Intca_1990 [iscS]/Intca_2390 [iscS] activates Intca_1232 [TST]/Intca_2119 [TST].
  Intca_1990 [iscS]/Intca_2390 [iscS] activates Intca_1991 [tusA]/Intca_2821 [tusA].
  Intca_2367 [moaD] binds Intca_2560 [moeZR].
  Intca_2367 [moaD] activates Intca_2542 [MOCS2B].
  Intca_1990 [iscS]/Intca_2390 [iscS] activates Intca_2560 [moeZR].

[Genes]
  Intca_2389: tRNA (5-methylaminomethyl-2-thiouridylate)-methyltransferase [K00566; EC 2.8.1.13]
  Intca_1232: Thiosulfate sulfurtransferase [K01011; EC 2.8.1.1, 2.8.1.2]
  Intca_2119: Rhodanese domain protein [K01011; EC 2.8.1.1, 2.8.1.2]
  Intca_2542: molybdopterin synthase subunit MoaE [K03635; EC 2.8.1.12]
  Intca_2367: thiamineS protein [K03636]
  Intca_0892: GTP cyclohydrolase subunit MoaC [K03637; EC 4.6.1.17]
  Intca_1719: GTP cyclohydrolase subunit MoaA [K03639; EC 4.1.99.22]
  Intca_1991: SirA-like domain-containing protein [K04085; EC 2.8.1.-]
  Intca_2821: SirA-like domain-containing protein [K04085; EC 2.8.1.-]
  Intca_1990: Cysteine desulfurase [K04487; EC 2.8.1.7]
  Intca_2390: Cysteine desulfurase [K04487; EC 2.8.1.7]
  Intca_2560: UBA/THIF-type NAD/FAD binding protein [K21147; EC 2.7.7.80, 2.7.7.-, 2.8.1.11, 2.8.1.-]

The pathway described above: Sulfur relay system - Intrasporangium calvum
KEGG pathway ica04122
Class: Genetic Information Processing > Folding, sorting and degradation
